A KEGG organism pathway
Organism: Gloeobacter morelensis (Prokaryotes > Bacteria > Cyanobacteriota > Gloeobacter)
Genes are placed on KEGG's reference pathway by orthology. The organism may not use every step.

Reaction sequence 1:
(1) Sulfate <=> Adenylyl sulfate. ATP + Sulfate <=> Diphosphate + Adenylyl sulfate (R00529, EC 2.7.7.4). Catalysed by sulfate adenylyltransferase: sat (ISF26_10770).
(2) Adenylyl sulfate => 3'-Phosphoadenylyl sulfate. ATP + Adenylyl sulfate <=> ADP + 3'-Phosphoadenylyl sulfate (R00509, EC 2.7.1.25). Catalysed by adenylylsulfate kinase: cysC (ISF26_05660).
(3) 3'-Phosphoadenylyl sulfate => Sulfite. Thioredoxin + 3'-Phosphoadenylyl sulfate <=> Thioredoxin disulfide + Sulfite + Adenosine 3',5'-bisphosphate (R02021, EC 1.8.4.8). Catalysed by phosphoadenosine phosphosulfate reductase: ISF26_04435, ISF26_23995.
(4) Sulfite <=> Hydrogen sulfide. Hydrogen sulfide + 6 Oxidized ferredoxin + 3 H2O <=> Sulfite + 6 Reduced ferredoxin + 6 H+ (R00859, EC 1.8.7.1). Catalysed by sulfite reductase (ferredoxin): ISF26_21220.

Reaction sequence 2:
(1) L-Serine => O-Acetyl-L-serine. L-Serine + Acetyl-CoA <=> O-Acetyl-L-serine + CoA (R00586, EC 2.3.1.30). Catalysed by serine O-acetyltransferase: cysE (ISF26_22980).
(2) O-Acetyl-L-serine + Hydrogen sulfide => L-Cysteine. O-Acetyl-L-serine + Hydrogen sulfide <=> L-Cysteine + Acetate (R00897, EC 2.5.1.47). Catalysed by cysteine synthase: cysK (ISF26_03760).

Further reactions:
- 3'-Phosphoadenylyl sulfate => Adenylyl sulfate. 3'-Phosphoadenylyl sulfate + H2O <=> Adenylyl sulfate + Orthophosphate (R00508, EC 3.1.3.7). Catalysed by 3'(2'), 5'-bisphosphate nucleotidase: cysQ (ISF26_22335), ISF26_23400.
- L-Homoserine => O-Succinyl-L-homoserine. Succinyl-CoA + L-Homoserine <=> CoA + O-Succinyl-L-homoserine (R01777, EC 2.3.1.46). Catalysed by homoserine O-acetyltransferase/O-succinyltransferase: ISF26_08760.
- Alkanesulfonate => Sulfite. Alkanesulfonate + Reduced FMN + Oxygen <=> Aldehyde + FMN + Sulfite + H2O (R07210, EC 1.14.14.5). Catalysed by FMN reductase: ssuE (ISF26_03485).
- Dimethyl sulfone => Methanesulfonic acid. Dimethyl sulfone + 2 Reduced FMN + 2 Oxygen <=> Methanesulfonic acid + Formaldehyde + 2 FMN + 2 H2O (R10203, EC 1.14.14.35). Catalysed by dimethylsulfone monooxygenase: ISF26_19655.
- Methanesulfonic acid => Sulfite. Methanesulfonic acid + Reduced FMN + Oxygen <=> FMN + Sulfite + H2O + Formaldehyde (R10206, EC 1.14.14.34, 1.14.14.5). Catalysed by FMN reductase: ssuE.

Other genes on the map:
- ISF26_11520: sulfate ABC transporter substrate-binding protein [K23163]
- cysT (ISF26_11525): sulfate ABC transporter permease subunit CysT [K02046]
- cysW (ISF26_11530): sulfate ABC transporter permease subunit CysW [K02047]
- ISF26_11515: TOBE-like domain-containing protein [K02045; EC 7.3.2.3]

Name of this pathway: Sulfur metabolism - Gloeobacter morelensis
KEGG pathway gml00920
Class: Metabolism > Energy metabolism

Sulfur is an essential element for life and the metabolism of organic sulfur compounds plays an important role in the global sulfur cycle. Sulfur occurs in various oxidation states ranging from +6 in sulfate to -2 in sulfide (H2S). Sulfate reduction can occur in both an energy consuming assimilatory pathway and an energy producing dissimilatory pathway. The assimilatory pathway, which is found in a wide range of organisms, produces reduced sulfur compounds for the biosynthesis of S-containing amino acids and does not lead to direct excretion of sulfide. In the dissimilatory pathway, which is restricted to obligatory anaerobic bacterial and archaeal lineages, sulfate (or sulfur) is the terminal electron acceptor of the respiratory chain producing large quantities of inorganic sulfide. Both pathways start from the activation of sulfate by reaction with ATP to form adenylyl sulfate (APS). In the assimilatory pathway APS is converted to 3'-phosphoadenylyl sulfate (PAPS) and then reduced to sulfite, and sulfite is further reduced to sulfide by the assimilatory sulfite reductase. In the dissimilatory pathway APS is directly reduced to sulfite, and sulfite is further reduced to sulfide by the dissimilatory sulfite reductase. The capacity for oxidation of sulfur is quite widespread among bacteria and archaea, comprising phototrophs and chemolithoautotrophs. The SOX (sulfur-oxidation) system is a well-known sulfur oxidation pathway and is found in both photosynthetic and non-photosynthetic sulfur-oxidizing bacteria. Green sulfur bacteria and purple sulfur bacteria carry out anoxygenic photosynthesis with reduced sulfur compounds such as sulfide and elemental sulfur, as well as thiosulfate (in some species with the SOX system), as the electron donor for photoautotrophic growth. In some chemolithoautotrophic sulfur oxidizers (such as Thiobacillus denitrificans), it has been suggested that dissimilatory sulfur reduction enzymes operate in the reverse direction, forming a sulfur oxidation pathway from sulfite to APS and then to sulfate.

Modules complete in this genome:
- Cysteine biosynthesis, serine => cysteine (M00021)
- Assimilatory sulfate reduction, sulfate => H2S (M00176)
